# Vesicle trafficking > ER export trafficking > Coat protein II (COPII) coatomer machinery > coat protein complex > scaffolding component Sec31

Organism: Calamus simplicifolius
Source: MapMan bin assignment (PLAZA 5.0)

Genes assigned to this bin (2):
- CALSI_Maker00006136
- CALSI_Maker00008147

Identifier: 22.1.1.1.2
Parent bin: Vesicle trafficking > ER export trafficking > Coat protein II (COPII) coatomer machinery > coat protein complex
